Pentose phosphate pathway in Marine Group I thaumarchaeote

Class: Carbohydrate degradation. Proteins placed by automatic annotation (unreviewed entries).

Sub-pathway: D-glyceraldehyde 3-phosphate and beta-D-fructose 6-phosphate from D-ribose 5-phosphate and D-xylulose 5-phosphate (non-oxidative stage)
Step 2 of 3: transaldolase (EC 2.2.1.2). Genes: fsa (HX834_00675, A0A7K4MX99)
  D-sedoheptulose 7-phosphate + D-glyceraldehyde 3-phosphate = D-erythrose 4-phosphate + beta-D-fructose 6-phosphate [RHEA:17053]
